Organism: Micrurus fulvius. Proteins placed by automatic annotation (unreviewed entries).

Sub-pathway: dimethylallyl diphosphate from isopentenyl diphosphate
Step 1 of 1: isopentenyl-diphosphate Delta-isomerase (EC 5.3.3.2). Genes: U3FZE6
  isopentenyl diphosphate = dimethylallyl diphosphate [RHEA:23284]

Pathway: dimethylallyl diphosphate biosynthesis (isoprenoid biosynthesis) in Micrurus fulvius.
